Organism: Brachybacterium ginsengisoli. Proteins placed by automatic annotation (unreviewed entries).

Sub-pathway: UMP from uracil
Step 1 of 1: uracil phosphoribosyltransferase (EC 2.4.2.9). Genes: upp (CFK41_15615, A0A291H0Q4)
  UMP + diphosphate = 5-phospho-alpha-D-ribose 1-diphosphate + uracil [RHEA:13017]

Pathway: UMP biosynthesis via salvage pathway (pyrimidine metabolism) in Brachybacterium ginsengisoli.
